PlantSEED subsystem: F0F1-type ATP synthase (mitochondrial)

Organism: Erythranthe guttata. PlantSEED functional roles with their genes and reactions; genes were assigned by protein similarity to curated Arabidopsis enzymes.

ATP synthase alpha chain (EC 3.6.3.14)
  genes: Migut.E00894.1
  ADP [inside] + Phosphate [inside] + 4 H+ [outside] <=> H2O [inside] + ATP [inside] + 3 H+ [inside]
ATP synthase beta chain (EC 3.6.3.14)
  genes: Migut.E00396.1, Migut.L01022.1
  ADP [inside] + Phosphate [inside] + 4 H+ [outside] <=> H2O [inside] + ATP [inside] + 3 H+ [inside]
ATP synthase delta' chain (EC 3.6.3.14)
  genes: Migut.F00553.1, Migut.B01492.1
  ADP [inside] + Phosphate [inside] + 4 H+ [outside] <=> H2O [inside] + ATP [inside] + 3 H+ [inside]
ATP synthase epsilon chain (EC 3.6.3.14)
  genes: Migut.I01175.1
  ADP [inside] + Phosphate [inside] + 4 H+ [outside] <=> H2O [inside] + ATP [inside] + 3 H+ [inside]
ATP synthase gamma chain (EC 3.6.3.14)
  genes: Migut.D01664.1
  ADP [inside] + Phosphate [inside] + 4 H+ [outside] <=> H2O [inside] + ATP [inside] + 3 H+ [inside]

Class: Energy; Nucleic acids